L-leucine biosynthesis in Venturia inaequalis

Class: Amino-acid biosynthesis. Proteins placed by automatic annotation (unreviewed entries).

Sub-pathway: L-leucine from 3-methyl-2-oxobutanoate
Step 2 of 4: 3-isopropylmalate dehydratase (EC 4.2.1.33). Genes: EG327_000027 (A0A8H3UR52)
  (2R,3S)-3-isopropylmalate = (2S)-2-isopropylmalate [RHEA:32287]
Step 3 of 4: 3-isopropylmalate dehydrogenase (EC 1.1.1.85). Genes: EG327_000846 (A0A8H3VND7), EG327_000676 (A0A8H3YM75)
  (2R,3S)-3-isopropylmalate + NAD(+) = 4-methyl-2-oxopentanoate + CO2 + NADH [RHEA:32271]
